Translation factors in Fannyhessea vaginae FDAARGOS 934

Genome GCF_016026575.1 (Actinomycetota); 10 of 21 orthologous groups present.

- TufA, Translation elongation factor EF-Tu, a GTPase (COG0050): I6G91_RS05310 (WP_006302344.1, 401 aa)
- Pth, Peptidyl-tRNA hydrolase (COG0193; EC 3.1.1.29): I6G91_RS05645 (WP_006302420.1, 201 aa)
- PrfA, Protein chain release factor RF1 (COG0216): I6G91_RS03975 (WP_006303285.1, 354 aa)
- Efp, Translation elongation factor P (EF-P)/translation initiation factor 5A (eIF-5A) (COG0231): I6G91_RS00645 (WP_010241450.1, 187 aa)
- Tsf, Translation elongation factor EF-Ts (COG0264): I6G91_RS02145 (WP_006302938.1, 291 aa)
- InfC, Translation initiation factor IF-3 (COG0290): I6G91_RS00125 (WP_232236086.1, 171 aa)
- InfA, Translation initiation factor IF-1 (COG0361): I6G91_RS05560 (WP_010241555.1, 72 aa)
- FusA, Translation elongation factor EF-G, a GTPase (COG0480): I6G91_RS04245 (WP_010241850.1, 690 aa), I6G91_RS05385 (WP_006302364.1, 698 aa)
- InfB, Translation initiation factor IF-2, a GTPase (COG0532): I6G91_RS01585 (WP_006302829.1, 912 aa)
- PrfB, Protein chain release factor PrfB (COG1186): I6G91_RS03870 (WP_006302169.1, 375 aa)
Not found in this genome: SUI1 (COG0023), SUI2 (COG1093), GCD2 (COG1184), eRF1 (COG1503), GCD7 (COG1601), TIF6 (COG1976), EFB1 (COG2092), SelB (COG3276), PrfC (COG4108), TEF1 (COG5256), GCD11 (COG5257)
